EMBL GEMs Pseudovibrio ascidiaceicola DSM 16392: genome-scale metabolic model of Pseudovibrio ascidiaceicola DSM 16392
Built automatically with CarveMe from the RefSeq genome (Machado et al. 2018, PMID 30192979).

The model has 1897 reactions, 1316 metabolites and 1028 genes. Metabolites by compartment: cytosol 896, periplasm 227, extracellular space 193.
The model file names no subsystems; reactions are grouped by the subsystem or pathway that their identifiers have in BiGG, VMH, KEGG or MetaCyc, so a group may be only a fragment of its pathway.

Subsystems (reactions, genes):
- Exchange and demand reactions: 196, 0
- Transport, Inner Membrane: 157, 121
- Glycerophospholipid metabolism: 148, 22
- Cofactor and Prosthetic Group Biosynthesis: 139, 129
- Cell Envelope Biosynthesis: 115, 46
- Alternate Carbon Metabolism: 105, 114
- Nucleotide Salvage Pathway: 103, 68
- Transport, Outer Membrane Porin: 87, 4
- Transport: 81, 106
- Membrane Lipid Metabolism: 56, 40
- Arginine and proline metabolism: 39, 37
- Inorganic Ion Transport and Metabolism: 31, 28
- Transport, Outer Membrane: 29, 8
- Murein Recycling: 29, 24
- Transport, extracellular: 29, 28
- Oxidative Phosphorylation: 28, 31
- Purine and Pyrimidine Biosynthesis: 23, 23
- Valine, leucine, and isoleucine metabolism: 21, 24
- Tyrosine, Tryptophan, and Phenylalanine Metabolism: 20, 28
- Reactions with no subsystem: 19, 15
- Glycolysis / Gluconeogenesis: 18, 27
- Lysine metabolism: 16, 10
- PHAs Metabolism: 16, 2
- Methionine Metabolism: 16, 14
- Histidine metabolism: 16, 17
- Folate Metabolism: 15, 15
- Threonine and Lysine Metabolism: 13, 17
- Pentose phosphate pathway: 13, 12
- Pyruvate metabolism: 12, 16
- Murein Biosynthesis: 12, 9
- Lipopolysaccharide Biosynthesis / Recycling: 11, 10
- Amino acids and related molecules: 10, 9
- Cysteine Metabolism: 10, 18
- Glycine and Serine Metabolism: 10, 14
- Membrane Metabolism: 10, 1
- Citric Acid Cycle: 9, 12
- Carbohydrates and related molecules: 9, 5
- 4 hydroxyphenylacetate catabolism: 8, 6
- Vitamins and Cofactor Biosynthesis: 8, 7
- Nitrogen metabolism: 8, 13
- Aromatic Compound degradation: 7, 3
- Tyrosine metabolism: 6, 5
- Nucleotides and nucleic acids: 6, 6
- Lipids: 6, 4
- Aromatic Compounds Degradation, B Ketoadipate pathway: 5, 6
- Amino Acid Metabolism: 5, 6
- Alanine and Aspartate Metabolism: 5, 10
- Valine, leucine and isoleucine degradation: 5, 2
- Anaplerotic Reactions: 5, 7
- NAD Metabolism: 5, 3
- Nucleotides: 4, 3
- TCA cycle: 4, 5
- Methylglyoxal Metabolism: 4, 6
- Fatty Acid Metabolism: 4, 1
- Fatty acid synthesis: 4, 2
- Central Metabolism: 4, 9
- Xylan Metabolism: 4, 1
- Glutamate metabolism: 4, 7
- Glyoxylate and dicarboxylate metabolism: 4, 5
- Aromatic Acid Breakdown: 3, 5
- Fatty Acid Degradation: 3, 4
- Butanoate metabolism: 3, 3
- Glycerolipid metabolism: 3, 4
- Other Amino Acid Metabolism: 3, 4
- Energy Metabolism: 3, 1
- Polyprenyl Metabolism: 3, 2
- Fatty acid activation: 3, 4
- Fructose and mannose metabolism: 3, 3
- Phosphate and sulfur: 3, 0
- Putative Transporters: 3, 2
- Galactose metabolism: 3, 1
- Glycine, serine, alanine, and threonine metabolism: 3, 3
- Phenylalanine metabolism: 3, 6
- Glycolysis: 2, 2
- Propanoate metabolism: 2, 2
- Nucleotide Metabolism: 2, 2
- Glycine, serine and threonine metabolism: 2, 2
- Alternate Carbon and Nitrogen source, Amines and Polyamines Metabolism: 2, 3
- Starch and sucrose metabolism: 2, 2
- Membrane bioenergetics: 2, 0
- Folate biosynthesis: 2, 3
- Riboflavin metabolism: 2, 3
- Glucan Metabolism: 2, 1
- Glyoxylate Metabolism: 2, 1
- Channel-type facilitator: 2, 5
- Biomass and maintenance functions: 2, 3
- Gluconeogenesis: 2, 1
- Respiration: 2, 2
- Glycogen and sucrose metabolism: 2, 1
- Benzoate degradation: 1, 2
- Carbohydrate Metabolism: 1, 0
- Coenzymes and prosthetic groups: 1, 1
- Purine metabolism (De novo): 1, 2
- IMP Biosynthesis: 1, 2
- Stickland Reaction: 1, 1
- Redox Metabolism: 1, 1
- Purine metabolism: 1, 1
- Phenylacetyl-CoA pathway: 1, 3
- Methane metabolism: 1, 3
- Respiratory chain: 1, 2
- One carbon pool by folate: 1, 2
- Terpenoid backbone biosynthesis: 1, 1
- Fatty acid elongation: 1, 2
- Laminarine Metabolism: 1, 1
- Inositol phosphate metabolism: 1, 2
- 1 2 Propanediol Catabolism: 1, 1
- Inositol Metabolism: 1, 1
- Nicotinate and nicotinamide metabolism: 1, 1
- Other: 1, 0
- Pyrimidine metabolism: 1, 1
- Glutathione metabolism: 1, 1
- Photorespiration/Glyoxylate Degredation: 1, 1
- CoA Biosynthesis: 1, 1
- Vitamin B6 metabolism: 1, 1
- Alternate Carbon source: 1, 0
- Pentose and glucuronate interconversions: 1, 1
- Secondary transporters: 1, 0
- Cofactor Metabolism: 1, 0
- Oxidoreduction of electron transfer metabolites: 1, 1
- SUCC transport: 1, 1
- FUM transport: 1, 0
- Cofactor and Prosthetic Group Metabolism: 1, 3
- ATP-driven transport: 1, 5
- Thiamine metabolism: 1, 1
- Tryptophan metabolism: 1, 3
- Aminosugar metabolism: 1, 1

Biomass reaction Biomass reaction: 0.000215957 10-Formyltetrahydrofolate + 0.497466 L-Alanine + 0.000215957 S-Adenosyl-L-methionine + 0.286451 L-Arginine + 0.233442 L-Asparagine + 0.233442 L-Aspartate + 52.4155 ATP + 0.00504062 Calcium + 0.00504062 Chloride + 0.000557809 Coenzyme A + 9.68419e-05 Co2+ + 0.129292 CTP + 0.000686609 Cu2+ + 0.0886878 L-Cysteine + 0.0253397 DATP + 0.0261638 DCTP + 0.0261638 DGTP + 0.0253397 DTTP + 0.000215957 Flavin adenine dinucleotide oxidized + 0.00650293 Fe2+ + 0.00756142 Fe3+ + 0.254849 L-Glutamine + 0.254849 L-Glutamate + 0.59329 Glycine + 0.208303 GTP + 47.0666 H2O + 0.0917461 L-Histidine + 0.281354 L-Isoleucine + 0.189029 Potassium + 0.436303 L-Leucine + 0.332324 L-Lysine + 0.148832 L-Methionine + 0.00840103 Magnesium + 0.000215957 5,10-Methylenetetrahydrofolate + 0.000669178 Mn2+ + 9.68419e-05 Menaquinol 8 + 0.00177318 Nicotinamide adenine dinucleotide + 0.000432883 Nicotinamide adenine dinucleotide phosphate + 0.179414 L-Phenylalanine + 0.214074 L-Proline + 0.000215957 Pyridoxal 5'-phosphate + 0.000215957 Riboflavin + 0.208977 L-Serine + 0.004201 Sulfate + 0.000215957 5,6,7,8-Tetrahydrofolate + 0.000215957 Thiamine diphosphate + 0.245675 L-Threonine + 0.0550478 L-Tryptophan + 0.133541 L-Tyrosine + 0.0968419 Undecaprenyl-diphospho-N-acetylmuramoyl-(N-acetylglucosamine)-L-ala-D-glu-meso-2,6-diaminopimeloyl-D-ala-D-ala + 0.139553 UTP + 0.409798 L-Valine + 0.000330231 Zinc => 52.2462 ADP + 52.2462 H+ + 52.242 Phosphate + 0.749462 Diphosphate